Clusters of the STRING functional association network
Organism: Zea mays

OTU-like cysteine protease: A0A1D6DU29, A0A1D6JXE3, B6T6Y3_MAIZE, IDP92, B6TV98_MAIZE
OTU-like cysteine protease, and Metallothionein: PPR78, A0A1D6ES32, A0A1D6N4D6, Mtl1, Pco067115
Deubiquitinating enzyme MINDY-3/4, and C2 domain of PTEN tumour-suppressor protein: A0A1D6J6V3, Pco103363, K7TT87_MAIZE, K7V6B0_MAIZE, K7VF10_MAIZE
Mixed, incl. Thioredoxin-like 3-1/3-2, and Protein PHYTOCHROME KINASE SUBSTRATE: A0A1D6EIX8, A0A1D6GTR5, A0A1D6HPN8, A0A1D6HPP0, A0A1D6IQX3, A0A1D6MJY8, K7V965_MAIZE
Mixed, incl. Sodium/hydrogen exchanger family, and Histone demethylation: BHLH148, A0A1D6EMH7, LOC103647353, A0A1D6ERC9, A0A1D6F4U1, A0A1D6FJ75, A0A1D6FJ77, A0A1D6FS95, A0A1D6FSG5, A0A1D6G8A2, LOC103625761, A0A1D6GLL3, A0A1D6H2T1, LOC100272337, LOC103627761, A0A1D6HNL1, A0A1D6HNX2, A0A1D6I0A8, A0A1D6I0A9, A0A1D6I6S4, LOC103633155, A0A1D6IJ47, A0A1D6IVE7, A0A1D6IXU1, LOC103642147, LOC100217150, LOC103630632, A0A1D6JMC0, A0A1D6JPH1, A0A1D6KDX7, A0A1D6KDX9, A0A1D6KGC7, A0A1D6MB23, A0A1D6MG69, A0A1D6ML73, A0A1D6MTC3, LOC103650315, A0A1D6N409, LOC732770, LOC103651657, A0A1D6NQ50, A0A1D6NQ51, A0A1D6NZT3, A0A1D6P1L0, A0A1D6P7I3, A0A1D6PI92, A0A1D6QAJ5, A0A1D6QMY8, A0A1X7YH85, B4FFW5_MAIZE, B4FWV9_MAIZE, B6ST76_MAIZE, C0HFB6_MAIZE, C0P3W2_MAIZE, K7TUP8_MAIZE, K7TWM1_MAIZE, K7U1J8_MAIZE, K7UT89_MAIZE, K7VBL6_MAIZE, K7VU58_MAIZE
Mixed, incl. Sodium/hydrogen exchanger family, and Histone demethylation: BHLH148, A0A1D6EMH7, A0A1D6ERC9, A0A1D6F4U1, A0A1D6FJ75, A0A1D6FJ77, A0A1D6FS95, A0A1D6FSG5, A0A1D6GLL3, A0A1D6H2T1, LOC100272337, LOC103627761, A0A1D6HNL1, A0A1D6HNX2, A0A1D6I6S4, LOC103633155, A0A1D6IJ47, A0A1D6IVE7, A0A1D6IXU1, LOC103642147, LOC100217150, A0A1D6JPH1, A0A1D6KDX7, A0A1D6KDX9, A0A1D6KGC7, A0A1D6MB23, A0A1D6MG69, A0A1D6ML73, LOC103650315, A0A1D6N409, LOC732770, LOC103651657, A0A1D6NQ50, A0A1D6NQ51, A0A1D6P1L0, A0A1D6P7I3, A0A1D6QMY8, A0A1X7YH85, B4FFW5_MAIZE, B4FWV9_MAIZE, B6ST76_MAIZE, C0HFB6_MAIZE, C0P3W2_MAIZE, K7TUP8_MAIZE, K7TWM1_MAIZE, K7U1J8_MAIZE, K7UT89_MAIZE, K7VBL6_MAIZE, K7VU58_MAIZE
Sodium/hydrogen exchanger family, and Histone demethylation: BHLH148, A0A1D6ERC9, A0A1D6FJ75, A0A1D6FJ77, A0A1D6FS95, A0A1D6FSG5, A0A1D6GLL3, A0A1D6H2T1, LOC100272337, LOC103627761, A0A1D6HNL1, A0A1D6I6S4, LOC103633155, A0A1D6IJ47, A0A1D6IVE7, A0A1D6IXU1, LOC103642147, LOC100217150, A0A1D6JPH1, A0A1D6KDX7, A0A1D6KDX9, A0A1D6KGC7, A0A1D6MB23, A0A1D6MG69, A0A1D6ML73, A0A1D6N409, LOC732770, LOC103651657, A0A1D6NQ50, A0A1D6NQ51, A0A1D6P1L0, A0A1D6P7I3, A0A1D6QMY8, A0A1X7YH85, B4FFW5_MAIZE, B4FWV9_MAIZE, B6ST76_MAIZE, C0HFB6_MAIZE, C0P3W2_MAIZE, K7TWM1_MAIZE, K7U1J8_MAIZE, K7UT89_MAIZE, K7VBL6_MAIZE, K7VU58_MAIZE
Sodium/solute symporter superfamily, and Helicase conserved C-terminal domain: A0A1D6FS95, A0A1D6FSG5, A0A1D6H2T1, LOC100272337, A0A1D6I6S4, LOC103633155, A0A1D6IJ47, A0A1D6IVE7, LOC100217150, A0A1D6KGC7, LOC103651657, A0A1D6NQ50, A0A1D6NQ51, A0A1D6P1L0, A0A1D6QMY8, B4FFW5_MAIZE, C0HFB6_MAIZE, K7TWM1_MAIZE, K7U1J8_MAIZE, K7VBL6_MAIZE, K7VU58_MAIZE
Sodium/solute symporter superfamily, and Universal stress protein A family: A0A1D6FS95, A0A1D6FSG5, A0A1D6H2T1, LOC100272337, LOC103633155, LOC103651657, A0A1D6NQ50, A0A1D6NQ51, B4FFW5_MAIZE, K7U1J8_MAIZE, K7VBL6_MAIZE
Sodium/solute symporter superfamily, and Universal stress protein A family: LOC103633155, LOC103651657, A0A1D6NQ50, A0A1D6NQ51, B4FFW5_MAIZE, K7VBL6_MAIZE
Sodium/solute symporter superfamily: A0A1D6FS95, A0A1D6FSG5, A0A1D6H2T1, LOC100272337, K7U1J8_MAIZE
Cation/H+ exchanger: A0A1D6I6S4, LOC100217150, A0A1D6P1L0, A0A1D6QMY8, K7TWM1_MAIZE, K7VU58_MAIZE
Histone demethylation, and Ion channel CASTOR/POLLUX/SYM8-like: A0A1D6ERC9, A0A1D6FJ75, A0A1D6FJ77, A0A1D6GLL3, LOC103627761, A0A1D6IXU1, LOC103642147, A0A1D6JPH1, A0A1D6KDX7, A0A1D6KDX9, A0A1D6MB23, A0A1D6MG69, A0A1D6ML73, A0A1D6N409, LOC732770, A0A1D6P7I3, B4FWV9_MAIZE, B6ST76_MAIZE, C0P3W2_MAIZE, K7UT89_MAIZE
Ion channel CASTOR/POLLUX/SYM8-like, and Histone H4-R3 methylation: A0A1D6FJ75, A0A1D6FJ77, LOC103642147, A0A1D6JPH1, A0A1D6KDX9, A0A1D6MG69, A0A1D6ML73, LOC732770, B4FWV9_MAIZE, B6ST76_MAIZE
Histone H4-R3 methylation, and Histone H3-K36 demethylation: A0A1D6FJ75, A0A1D6FJ77, LOC103642147, A0A1D6MG69, B6ST76_MAIZE
Response to diterpene, and Positive regulation of flower development: A0A1D6GLL3, A0A1D6MB23, A0A1D6N409, A0A1D6P7I3, C0P3W2_MAIZE
CRIB domain-containing protein RIC1-like, and Pectinesterase inhibitor activity: A0A1D6EMH7, A0A1D6F4U1, A0A1D6HNX2, LOC103650315, K7TUP8_MAIZE
Mixed, incl. At2g17340, three-helix bundle domain, and K(+) efflux antiporter 4/5/6-like: LOC103647353, LOC103625761, A0A1D6I0A8, A0A1D6I0A9, A0A1D6JMC0, A0A1D6MTC3, A0A1D6NZT3
UDP-glycosyltransferase family, conserved site, and UDP-glucoronosyl and UDP-glucosyl transferase: LOC103645845, LOC103648401, A0A1D6EEZ3, Pco087970b, A0A1D6EP50, A0A1D6EPH4, A0A1D6EPH5, A0A1D6ET48, sm2, A0A1D6EZM3, A0A1D6F0P8, LOC103647933, A0A1D6FU37, A0A1D6H5F4, A0A1D6H7J3, A0A1D6H7J9, A0A1D6H7K2, A0A1D6HBD6, LOC103628763, LOC103627455, LOC103632693, LOC100193798, LOC100280876, LOC103642530, A0A1D6J4A1, A0A1D6JST8, A0A1D6K6B2, IDP641, A0A1D6L568, A0A1D6LZZ8, A0A1D6M7J3, LOC100279846, A0A1D6ND56, A0A1D6ND61, A0A1D6NT88, A0A1D6NUR2, A0A1D6P2X0, A0A1D6P2Y9, A0A1D6QHH1, A0A1X7YIR1, B4F9P0_MAIZE, Gpm263, Umc2700, B7ZYP0_MAIZE, C0HFA0_MAIZE, C0HJ28_MAIZE, C0P425_MAIZE, C0P5K5_MAIZE, C0P855_MAIZE, C0PGK6_MAIZE, K7TJC4_MAIZE, K7TX32_MAIZE, K7UNY3_MAIZE, Si606041a06, K7UQW6_MAIZE, Gpm113b, K7V4T1_MAIZE, K7VQ74_MAIZE
UDP-glycosyltransferase family, conserved site, and Flavonol metabolic process: LOC103645845, LOC103648401, A0A1D6EEZ3, A0A1D6EP50, A0A1D6EPH4, A0A1D6EPH5, A0A1D6ET48, sm2, A0A1D6EZM3, A0A1D6F0P8, LOC103647933, A0A1D6FU37, A0A1D6H5F4, A0A1D6H7J3, A0A1D6H7K2, A0A1D6HBD6, LOC103628763, LOC103627455, LOC103632693, LOC100193798, LOC100280876, A0A1D6J4A1, A0A1D6JST8, A0A1D6K6B2, IDP641, A0A1D6L568, A0A1D6LZZ8, A0A1D6M7J3, A0A1D6ND56, A0A1D6ND61, A0A1D6NT88, A0A1D6NUR2, A0A1D6P2X0, A0A1D6P2Y9, A0A1D6QHH1, A0A1X7YIR1, B4F9P0_MAIZE, Gpm263, Umc2700, B7ZYP0_MAIZE, C0HFA0_MAIZE, C0P425_MAIZE, C0P5K5_MAIZE, C0P855_MAIZE, C0PGK6_MAIZE, K7TJC4_MAIZE, K7TX32_MAIZE, K7UNY3_MAIZE, Si606041a06, K7UQW6_MAIZE, Gpm113b, K7V4T1_MAIZE, K7VQ74_MAIZE
UDP-glycosyltransferase family, conserved site: LOC103645845, A0A1D6EEZ3, A0A1D6EP50, A0A1D6ET48, sm2, A0A1D6EZM3, A0A1D6F0P8, LOC103647933, A0A1D6FU37, A0A1D6H5F4, A0A1D6H7J3, A0A1D6H7K2, A0A1D6HBD6, LOC103628763, LOC103627455, LOC100193798, LOC100280876, A0A1D6J4A1, A0A1D6K6B2, IDP641, A0A1D6L568, A0A1D6LZZ8, A0A1D6M7J3, A0A1D6ND56, A0A1D6ND61, A0A1D6NT88, A0A1D6NUR2, A0A1D6P2Y9, A0A1D6QHH1, A0A1X7YIR1, B4F9P0_MAIZE, Gpm263, Umc2700, B7ZYP0_MAIZE, C0HFA0_MAIZE, C0P425_MAIZE, C0P5K5_MAIZE, C0P855_MAIZE, C0PGK6_MAIZE, K7TJC4_MAIZE, K7TX32_MAIZE, K7UNY3_MAIZE, Si606041a06, K7UQW6_MAIZE, Gpm113b, K7V4T1_MAIZE, K7VQ74_MAIZE
UDP-glycosyltransferase family, conserved site: LOC103645845, A0A1D6EEZ3, A0A1D6EP50, A0A1D6ET48, sm2, A0A1D6EZM3, A0A1D6F0P8, LOC103647933, A0A1D6FU37, A0A1D6H5F4, A0A1D6H7J3, A0A1D6H7K2, A0A1D6HBD6, LOC103628763, LOC103627455, LOC100193798, LOC100280876, A0A1D6J4A1, A0A1D6K6B2, IDP641, A0A1D6L568, A0A1D6LZZ8, A0A1D6M7J3, A0A1D6ND56, A0A1D6ND61, A0A1D6P2Y9, A0A1D6QHH1, A0A1X7YIR1, B4F9P0_MAIZE, Gpm263, Umc2700, B7ZYP0_MAIZE, C0HFA0_MAIZE, C0P5K5_MAIZE, C0P855_MAIZE, C0PGK6_MAIZE, K7TJC4_MAIZE, K7UNY3_MAIZE, Si606041a06, K7UQW6_MAIZE, K7V4T1_MAIZE, K7VQ74_MAIZE
UDP-glycosyltransferase family, conserved site: A0A1D6EEZ3, A0A1D6EP50, sm2, A0A1D6EZM3, A0A1D6F0P8, LOC103647933, A0A1D6H5F4, A0A1D6H7J3, A0A1D6H7K2, LOC103628763, LOC103627455, LOC100193798, LOC100280876, A0A1D6J4A1, A0A1D6K6B2, IDP641, A0A1D6L568, A0A1D6LZZ8, A0A1D6M7J3, A0A1D6ND56, A0A1D6ND61, A0A1D6P2Y9, A0A1D6QHH1, A0A1X7YIR1, Gpm263, B7ZYP0_MAIZE, C0HFA0_MAIZE, C0P5K5_MAIZE, C0P855_MAIZE, K7TJC4_MAIZE, K7UNY3_MAIZE, Si606041a06, K7V4T1_MAIZE, K7VQ74_MAIZE
UDP-glycosyltransferase family, conserved site: A0A1D6EEZ3, A0A1D6EP50, sm2, A0A1D6EZM3, A0A1D6F0P8, A0A1D6H5F4, A0A1D6H7J3, A0A1D6H7K2, LOC103628763, LOC103627455, LOC100193798, LOC100280876, A0A1D6J4A1, IDP641, A0A1D6L568, A0A1D6LZZ8, A0A1D6M7J3, A0A1D6ND56, A0A1D6ND61, A0A1D6P2Y9, A0A1D6QHH1, Gpm263, C0HFA0_MAIZE, C0P5K5_MAIZE, C0P855_MAIZE, K7TJC4_MAIZE, K7UNY3_MAIZE, K7V4T1_MAIZE, K7VQ74_MAIZE
UDP-glycosyltransferase family, conserved site: A0A1D6EEZ3, A0A1D6EP50, sm2, A0A1D6EZM3, A0A1D6F0P8, A0A1D6H7J3, A0A1D6H7K2, LOC103628763, LOC103627455, LOC100193798, A0A1D6J4A1, IDP641, A0A1D6M7J3, A0A1D6ND56, A0A1D6P2Y9, A0A1D6QHH1, Gpm263, C0P5K5_MAIZE, C0P855_MAIZE, K7TJC4_MAIZE, K7UNY3_MAIZE, K7V4T1_MAIZE, K7VQ74_MAIZE
UDP-glycosyltransferase family, conserved site: A0A1D6EEZ3, A0A1D6EP50, A0A1D6EZM3, A0A1D6F0P8, A0A1D6H7J3, LOC103627455, LOC100193798, A0A1D6J4A1, IDP641, A0A1D6P2Y9, A0A1D6QHH1, Gpm263, C0P855_MAIZE, K7V4T1_MAIZE, K7VQ74_MAIZE
UDP-glycosyltransferase family, conserved site: A0A1D6EZM3, A0A1D6F0P8, LOC100193798, A0A1D6J4A1, A0A1D6QHH1
Mitochondrial inner membrane protease subunit 2, and Peptidase S26: A0A1D6EFB1, A0A1D6F845, A0A1D6I0D8, LOC103631723, B6UIG2_MAIZE
UDP-glycosyltransferase family, conserved site: A0A1D6EEZ3, A0A1D6EP50, A0A1D6P2Y9, Gpm263, C0P855_MAIZE
UDP-glycosyltransferase family, conserved site: sm2, A0A1D6H7K2, LOC103628763, A0A1D6M7J3, A0A1D6ND56, C0P5K5_MAIZE, K7TJC4_MAIZE, K7UNY3_MAIZE
Quercetin 3-O-glucosyltransferase activity, and UDP-glucoronosyl and UDP-glucosyl transferase: LOC103647933, A0A1D6K6B2, A0A1X7YIR1, B7ZYP0_MAIZE, Si606041a06
Glycosyl hydrolases family 1, N-terminal conserved site, and UDP-glucoronosyl and UDP-glucosyl transferase: LOC103648401, A0A1D6EPH5, LOC103632693, A0A1D6JST8, A0A1D6P2X0
Mixed, incl. Cis-zeatin O-beta-D-glucosyltransferase activity, and 1-aminocyclopropane-1-carboxylate oxidase activity: A0A1D6ECY7, LOC103647914, A0A1D6FES4, A0A1D6GGX9, A0A1D6H4E7, A0A1D6LIQ1, A0A1D6LL26, A0A1D6N9D6, A0A1D6QHH0, B4FU09_MAIZE, B6UFB5_MAIZE, B6UIA7_MAIZE, C0HET5_MAIZE, C4JBU1_MAIZE, K7U1L9_MAIZE, MADS29, ESR2B, IAGLU, Z477F24.34, CISZOG2
Mixed, incl. Cis-zeatin O-beta-D-glucosyltransferase activity, and Oleosin: A0A1D6ECY7, A0A1D6FES4, A0A1D6QHH0, B4FU09_MAIZE, B6UIA7_MAIZE, C0HET5_MAIZE, Z477F24.34
Mixed, incl. Protein of unknown function DUF3593, and Peptidase S26A, signal peptidase I, serine active site: A0A1D6FQ91, LOC103626952, A0A1D6M462, LOC100216669, A0A1D6N978, B4FAA5_MAIZE
Mixed, incl. Topoisomerase 6 subunit A/Spo11, TOPRIM domain, and Hydroxylation: A0A1D6GGX9, A0A1D6N9D6, B6UFB5_MAIZE, MADS29, ESR2B
Thiolase, N-terminal domain, and Quercetin 3-O-glucosyltransferase activity: A0A1D6FN90, Gst5, LOC103629963, A0A1D6MLM1, LOC103651335, K7WFT1_MAIZE
Mixed, incl. UDP-glycosyltransferase family, conserved site, and Rust resistance kinase Lr10: A0A1D6EDE4, LOC103647700, CYP92C6, A0A1D6FD27, A0A1D6FD30, LOC103626369, A0A1D6H539, CYP92C5, LOC103633813, LOC103641459, LOC103641543, LOC103631779, LOC103634569, A0A1D6K2L3, LOC103630127, LOC103630531, LOC100282905, B4F9H1_MAIZE, B4FG90_MAIZE, B4FSL7_MAIZE, B6SRY5_MAIZE, B6SVD2_MAIZE, B6T4P0_MAIZE, B7ZZ56_MAIZE, C0PCR1_MAIZE, C0PE06_MAIZE, K7TH56_MAIZE, Si605010h05a, K7UQJ0_MAIZE, K7USN6_MAIZE, K7UTK8_MAIZE, K7UWD9_MAIZE, K7V6L9_MAIZE, K7VPE1_MAIZE
Mixed, incl. 4,8,12-trimethyltrideca-1,3,7,11-tetraene synthase activity, and Flavonoid biosynthesis: CYP92C6, A0A1D6H539, CYP92C5, LOC103633813, LOC103634569, A0A1D6K2L3, LOC103630531, LOC100282905, B4FG90_MAIZE, B4FSL7_MAIZE, B6SVD2_MAIZE, B6T4P0_MAIZE, B7ZZ56_MAIZE, C0PE06_MAIZE, K7USN6_MAIZE, K7UWD9_MAIZE, K7V6L9_MAIZE
Mixed, incl. Glycosyltransferase family 28 C-terminal domain, and Flavonoid biosynthesis: A0A1D6H539, LOC103634569, A0A1D6K2L3, LOC103630531, LOC100282905, B4FG90_MAIZE, B4FSL7_MAIZE, B6SVD2_MAIZE, B6T4P0_MAIZE, C0PE06_MAIZE, K7USN6_MAIZE, K7UWD9_MAIZE
